Amino acid metabolism > degradation > branched-chain amino acid > branched-chain alpha-keto acid dehydrogenase complex > E1 2-oxoisovalerate dehydrogenase subcomplex > subunit alpha
Carpinus fangiana, MapMan bin assignment (PLAZA 5.0)

Identifier: 4.2.7.2.1.1
Parent bin: Amino acid metabolism > degradation > branched-chain amino acid > branched-chain alpha-keto acid dehydrogenase complex > E1 2-oxoisovalerate dehydrogenase subcomplex

Genes assigned to this bin (3):
- Cfa002864
- Cfa002906
- Cfa018398
